One subsystem of KBase model GCF_000010645.1, a genome-scale metabolic model of Candidatus Azobacteroides pseudotrichonymphae genomovar. CFP2: 8 reactions and 6 genes.
The model file names no subsystems; reactions are grouped by the subsystem or pathway that their identifiers have in BiGG, VMH, KEGG or MetaCyc, so a group may be only a fragment of its pathway.

reaction | equation | compartment | EC | gene rule | PMID
O-acetyl-L-homoserine acetate-lyase (L-homocysteine forming) | H2S2O3 + O-Acetyl-L-homoserine + trdrd -> Acetate + H+ + Sulfite + Homocysteine + trdox | cytosol | - | CFPG_RS02730 and CFPG_RS04320 | -
5-Methyltetrahydrofolate:L-homocysteine S-methyltransferase | Homocysteine + 5-Methyltetrahydrofolate <-> L-Methionine + Tetrahydrofolate | cytosol | 2.1.1.13 | CFPG_RS02280 | -
ATP:L-methionine S-adenosyltransferase | H2O + ATP + L-Methionine -> Phosphate + PPi + S-Adenosyl-L-methionine + H+ | cytosol | 2.5.1.6 | CFPG_RS03465 | -
S-Adenosyl-L-methionine:L-homocysteine S-methyltransferase | S-Adenosyl-homocysteine + L-Methionine + H+ -> S-Adenosyl-L-methionine + Homocysteine | cytosol | 2.1.1.10 | - | -
L-Cysteine hydrogen-sulfide-lyase (deaminating; pyruvate-forming) | H2O + L-Cysteine <-> NH3 + Pyruvate + H+ + H2S | cytosol | 4.1.99.1, 4.4.1.1, 4.4.1.28 | CFPG_RS03765 | -
O4-succinyl-L-homoserine:hydrogen sulfide S-(3-amino-3-carboxypropyl)transferase | H2S + O-Succinyl-L-homoserine -> Succinate + Homocysteine | cytosol | 2.5.1.-, 2.5.1.48 | CFPG_RS02730 and CFPG_RS04320 | -
O-acetyl-L-homoserine:hydrogen sulfide S-(3-amino-3-carboxypropyl)transferase | H2S + O-Acetyl-L-homoserine -> Acetate + Homocysteine | cytosol | 2.5.1.49, 4.2.99.10 | CFPG_RS02730 and CFPG_RS04320 | -
Succinyl-CoA:L-homoserine O-succinyltransferase | Succinyl-CoA + L-Homoserine -> CoA + O-Succinyl-L-homoserine | cytosol | 2.3.1.46 | CFPG_RS00770 | -

Genes: CFPG_RS02730, CFPG_RS04320, CFPG_RS03765, CFPG_RS03465, CFPG_RS02280, CFPG_RS00770

Subsystem: Cysteine and methionine metabolism